Organism: Zostera marina
Source: MapMan bin assignment (PLAZA 5.0)

Genes assigned to this bin (5):
Zosma03g16560, Zosma06g25730, Zosma01g37070, Zosma01g32550, Zosma01g12300

MapMan bin: Protein modification > phosphorylation > TKL protein kinase superfamily > RLCK-VIII receptor-like protein kinase families > receptor-like protein kinase (RLCK-VIII)
Identifier: 18.4.1.38.1
Parent bin: Protein modification > phosphorylation > TKL protein kinase superfamily > RLCK-VIII receptor-like protein kinase families
